# RNA degradation - Collimonas fungivorans
KEGG pathway cfu03018
Organism: Collimonas fungivorans (Prokaryotes > Bacteria > Betaproteobacteria > Collimonas)
Derived from the reference map by orthology, which does not show that the pathway is active here.
Class: Genetic Information Processing > Folding, sorting and degradation

The correct processing, quality control and turnover of cellular RNA molecules are critical to many aspects in the expression of genetic information. In eukaryotes, two major pathways of mRNA decay exist and both pathways are initiated by poly(A) shortening of the mRNA. In the 5' to 3' pathway, this is followed by decapping which then permits the 5' to 3' exonucleolytic degradation of transcripts. In the 3' to 5' pathway, the exosome, a large multisubunit complex, plays a key role. The exosome exists in archaeal cells, too. In bacteria, endoribonuclease E, a key enzyme involved in RNA decay and processing, organizes a protein complex called degradosome. RNase E or R interacts with the phosphate-dependent exoribonuclease polynucleotide phosphorylase, DEAD-box helicases, and additional factors in the RNA-degrading complex.

## Genes
* nudH (CFU_3894): Adenosine (5')-pentaphospho-(5'')-adenosine pyrophosphohydrolase [K08311; EC 3.6.1.-]
* rne (CFU_2894): Ribonuclease E [K08300; EC 3.1.26.12]
* eno (CFU_1252): Enolase [K01689; EC 4.2.1.11]
* pnp (CFU_3063): Polyribonucleotide nucleotidyltransferase [K00962; EC 2.7.7.8]
* rhlE2 (CFU_2491): ATP-dependent RNA helicase RhlE [K11927; EC 5.6.2.7]
* rhlE (CFU_0196): ATP-dependent RNA helicase RhlE [K11927; EC 5.6.2.7]
* CFU_1036: ATP-dependent RNA helicase [K11927; EC 5.6.2.7]
* vacB (CFU_2347): Ribonuclease R [K12573; EC 3.1.13.1]
* recQ (CFU_0844): ATP-dependent DNA helicase [K03654; EC 5.6.2.4]
* rho (CFU_0873): Transcription termination factor Rho [K03628]
* dnaK (CFU_3847): Chaperone protein DnaK [K04043]
* mopA (CFU_3721): Heat shock protein 60 family chaperone GroEL [K04077; EC 5.6.1.7]
* hfq (CFU_1920): RNA-binding protein [K03666]
* ppk (CFU_2515): Polyphosphate kinase [K00937; EC 2.7.4.1]
* ppk (CFU_1279): Polyphosphate kinase [K00937; EC 2.7.4.1]
* pcnB (CFU_3839): Poly(A) polymerase [K00970; EC 2.7.7.19]
